# Lipopolysaccharide biosynthesis - Pseudoduganella flava
KEGG pathway mfla00540
Organism: Pseudoduganella flava (Prokaryotes > Bacteria > Betaproteobacteria > Pseudoduganella)
Projected from a reference pathway through KEGG orthologs, so not all of it need apply to this organism.
Class: Metabolism > Glycan biosynthesis and metabolism

Lipopolysaccharide (LPS) is the major component of the outer membrane of Gram-negative bacteria consisting of three domains: a hydrophobic anchor called lipid A, a non-repeating core oligosaccharide (OS) and a repetitive glycan polymer called O-antigen or O-polysaccharide (O-PS). The enzymes for the biosynthesis of lipid A are well conserved among Gram-negative bacterial species. The core OS connecting lipid A with O-antigen is divided into inner and outer parts. Five core types, K-12 and R1-R4, are identified in Escherichia coli, with the common inner part composed of Kdo (ketodeoxyoctulosonic acid) and Hep (heptose) residues and the outer part made of various sugar residues. O-antigen is the most variable part used for serotyping of pathogenic Escherichia coli, where about 170 types are known. All three domains are involved in toxicity, pathogenicity, antimicrobial resistance and other activities.

KDO2-lipid A biosynthesis, Raetz pathway, LpxL-LpxM type (module M00060, partly present):
1) UDP-N-acetyl-alpha-D-glucosamine => UDP-3-O-(3-hydroxytetradecanoyl)-N-acetylglucosamine. (3R)-3-Hydroxytetradecanoyl-[acyl-carrier protein] + UDP-N-acetyl-alpha-D-glucosamine <=> Acyl-carrier protein + UDP-3-O-(3-hydroxytetradecanoyl)-N-acetylglucosamine (R04567, EC 2.3.1.129). Catalysed by UDP-N-acetylglucosamine acyltransferase: lpxA (GO485_04195).
2) UDP-3-O-(3-hydroxytetradecanoyl)-N-acetylglucosamine => UDP-3-O-(3-hydroxytetradecanoyl)-D-glucosamine. UDP-3-O-(3-hydroxytetradecanoyl)-N-acetylglucosamine + H2O <=> UDP-3-O-(3-hydroxytetradecanoyl)-D-glucosamine + Acetate (R04587, EC 3.5.1.108). Catalysed by UDP-3-O-[3-hydroxymyristoyl] N-acetylglucosamine deacetylase: GO485_21060.
3) UDP-3-O-(3-hydroxytetradecanoyl)-D-glucosamine => UDP-2,3-bis(3-hydroxytetradecanoyl)glucosamine. UDP-3-O-(3-hydroxytetradecanoyl)-D-glucosamine + (3R)-3-Hydroxytetradecanoyl-[acyl-carrier protein] <=> UDP-2,3-bis(3-hydroxytetradecanoyl)glucosamine + Acyl-carrier protein (R04550, EC 2.3.1.191). Catalysed by UDP-3-O-[3-hydroxymyristoyl] glucosamine N-acyltransferase: lpxD (GO485_04205).
4) UDP-2,3-bis(3-hydroxytetradecanoyl)glucosamine => Lipid X. UDP-2,3-bis(3-hydroxytetradecanoyl)glucosamine + H2O <=> UMP + Lipid X (R04549, EC 3.6.1.54). Catalysed by UDP-2,3-diacylglucosamine hydrolase: GO485_26870.
5) UDP-2,3-bis(3-hydroxytetradecanoyl)glucosamine + Lipid X => Lipid A disaccharide. UDP-2,3-bis(3-hydroxytetradecanoyl)glucosamine + Lipid X <=> UDP + Lipid A disaccharide (R04606, EC 2.4.1.182). Catalysed by lipid-A-disaccharide synthase: lpxB (GO485_04190).
6) Lipid A disaccharide => 2,3,2'3'-Tetrakis(3-hydroxytetradecanoyl)-D-glucosaminyl-1,6-beta-D-glucosamine 1,4'-bisphosphate. ATP + Lipid A disaccharide <=> ADP + 2,3,2'3'-Tetrakis(3-hydroxytetradecanoyl)-D-glucosaminyl-1,6-beta-D-glucosamine 1,4'-bisphosphate (R04657, EC 2.7.1.130). Catalysed by tetraacyldisaccharide 4'-kinase: GO485_23665.
7) 2,3,2'3'-Tetrakis(3-hydroxytetradecanoyl)-D-glucosaminyl-1,6-beta-D-glucosamine 1,4'-bisphosphate => 3-Deoxy-D-manno-octulosonyl-lipid IV(A). Reaction R04658. No gene is listed for this step.
8) 3-Deoxy-D-manno-octulosonyl-lipid IV(A) => KDO2-lipid IVA. Reaction R05074. No gene is listed for this step.
9) KDO2-lipid IVA => Lauroyl-KDO2-lipid IV(A). Dodecanoyl-[acyl-carrier protein] + KDO2-lipid IVA <=> Lauroyl-KDO2-lipid IV(A) + Acyl-carrier protein (R05146, EC 2.3.1.241). Catalysed by Kdo2-lipid IVA lauroyltransferase/acyltransferase: GO485_17635, GO485_17640.
10) Lauroyl-KDO2-lipid IV(A) => KDO2-lipid A. Reaction R05075. No gene is listed for this step.

Further reactions:
  1-Dephospho-KDO2-lipid A => 1-PEtN-KDO2-lipid A. Phosphatidylethanolamine + 1-Dephospho-KDO2-lipid A <=> Diacylglycerol + 1-PEtN-KDO2-lipid A (R12202, EC 2.7.8.43). Catalysed by lipid A ethanolaminephosphotransferase: GO485_19885.
  Lipid IVB => Deacyl-lipid IVB. Lipid IVB + H2O <=> Deacyl-lipid IVB + (R)-3-Hydroxymyristic acid (R12198, EC 3.1.1.-). Catalysed by lipid A 3-O-deacylase: GO485_14280.
  2,3,2'3'-Tetrakis(3-hydroxytetradecanoyl)-D-glucosaminyl-1,6-beta-D-glucosamine 1,4'-bisphosphate => Deacyl-lipid IVA. 2,3,2'3'-Tetrakis(3-hydroxytetradecanoyl)-D-glucosaminyl-1,6-beta-D-glucosamine 1,4'-bisphosphate + H2O <=> Deacyl-lipid IVA + (R)-3-Hydroxymyristic acid (R12199, EC 3.1.1.-). Catalysed by lipid A 3-O-deacylase: GO485_14280.
  KDO2-lipid A => KDO2-lipid A 1-(2-aminoethyl diphosphate). Phosphatidylethanolamine + KDO2-lipid A <=> Diacylglycerol + KDO2-lipid A 1-(2-aminoethyl diphosphate) (R11555, EC 2.7.8.43). Catalysed by lipid A ethanolaminephosphotransferase: GO485_19885.
  KDO2-lipid A 1-(2-aminoethyl diphosphate) => KDO2-lipid A 1,4'-bis(2-aminoethyl diphosphate). Phosphatidylethanolamine + KDO2-lipid A 1-(2-aminoethyl diphosphate) <=> Diacylglycerol + KDO2-lipid A 1,4'-bis(2-aminoethyl diphosphate) (R11557, EC 2.7.8.43). Catalysed by lipid A ethanolaminephosphotransferase: GO485_19885.
  KDO2-lipid A => (S)-2-Hydroxymyristate-modified lipid A. KDO2-lipid A + 2-Oxoglutarate + Oxygen <=> (S)-2-Hydroxymyristate-modified lipid A + Succinate + CO2 (R12210, EC 1.14.11.-). Catalysed by beta-hydroxylase: lpxO (GO485_11130).
  Octadecanoyl-[acyl-carrier protein] + H. pylori KDO2-lipid IVA <=> Stearoyl-KDO2-lipid IVA + Acyl-carrier protein (R12193, EC 2.3.1.-). Catalysed by Kdo2-lipid IVA lauroyltransferase/acyltransferase: GO485_17635, GO485_17640.

Other genes on the map:
  waaC (GO485_11755): lipopolysaccharide heptosyltransferase I [K02841; EC 2.4.99.23]
  waaF (GO485_10920): lipopolysaccharide heptosyltransferase II [K02843; EC 2.4.99.24]
